Galactose metabolism in Mycobacterium helveticum

Class: Carbohydrate metabolism. Proteins placed by automatic annotation (unreviewed entries).

Member: UDP-glucose--hexose-1-phosphate uridylyltransferase (EC 2.7.7.12). Genes: galT (FPZ47_22065, A0A557XF63)
  alpha-D-galactose 1-phosphate + UDP-alpha-D-glucose = alpha-D-glucose 1-phosphate + UDP-alpha-D-galactose [RHEA:13989]
